L-proline biosynthesis in Myceligenerans xiligouense

Class: Amino-acid biosynthesis. Proteins placed by automatic annotation (unreviewed entries).

Sub-pathway: L-glutamate 5-semialdehyde from L-glutamate
Step 1 of 2: glutamate 5-kinase (EC 2.7.2.11). Genes: proB (EDD34_1075, A0A3N4YME5)
  L-glutamate + ATP = L-glutamyl 5-phosphate + ADP [RHEA:14877]
Step 2 of 2: glutamate-5-semialdehyde dehydrogenase (EC 1.2.1.41). Genes: proA (EDD34_1076, A0A3N4ZHZ5)
  L-glutamate 5-semialdehyde + phosphate + NADP(+) = L-glutamyl 5-phosphate + NADPH + H(+) [RHEA:19541]

Sub-pathway: L-proline from L-glutamate 5-semialdehyde
Step 1 of 1: pyrroline-5-carboxylate reductase (EC 1.5.1.2). Genes: proC (EDD34_3702, A0A3N4YQY7)
  L-proline + NAD(+) = (S)-1-pyrroline-5-carboxylate + NADH + 2 H(+) [RHEA:14105]
  L-proline + NADP(+) = (S)-1-pyrroline-5-carboxylate + NADPH + 2 H(+) [RHEA:14109]
